MapMan bin: Solute transport > primary active transport > ABC superfamily > ABC1 family
Species: Utricularia gibba
Database: MapMan bin assignment (PLAZA 5.0)
Identifier: 24.1.3.1
Parent bin: Solute transport > primary active transport > ABC superfamily
Child terms with annotated genes: Solute transport > primary active transport > ABC superfamily > ABC1 family > subfamily ABCB transporter (13); Solute transport > primary active transport > ABC superfamily > ABC1 family > subfamily ABCC transporter (13); Solute transport > primary active transport > ABC superfamily > ABC1 family > subfamily ABCD transporter (2)

Solute transport > primary active transport > ABC superfamily > ABC1 family > subfamily ABCB transporter (13):
unitig_0.g534 unitig_22.g5099 unitig_32.g10756 unitig_37.g11950 unitig_62.g23946 unitig_736.g22227 unitig_747.g21787 unitig_747.g21788 unitig_748.g8259 unitig_8.g2932 unitig_899.g15515 unitig_90.g27447 unitig_90.g27448

Solute transport > primary active transport > ABC superfamily > ABC1 family > subfamily ABCC transporter (13):
- unitig_747.g21855
- unitig_85.g27344
- unitig_61.g26308
- unitig_747.g21133
- unitig_748.g7813
- unitig_52.g17477
- unitig_22.g6308
- unitig_61.g26309
- unitig_5.g30995
- unitig_85.g27345
- unitig_899.g15273
- unitig_748.g7126
- unitig_749.g13806

Solute transport > primary active transport > ABC superfamily > ABC1 family > subfamily ABCD transporter (2):
unitig_899.g15007, unitig_32.g11069
